# Clcnka
Organism: Rattus norvegicus (translated from human by orthology)
Identifier: Q66HN9

Regulation collected from pathway and interaction resources:
1. B2DBE3 represses transcription of Clcnka [GEREDB, TFactS, TRRUST, DoRothEA confidence D; PMID 10982849, 11473619, 16615998]
2. Maz induces transcription of Clcnka [TRRUST, DoRothEA confidence D; PMID 10982849, 11473619]
3. A6JNT8 regulates transcription of Clcnka [PAZAR; PMID 19505939]
4. Binding partners, no direction known: Clcnka [DIP, HINT, Lit-BM-17; PMID 17562318]